Glycogen biosynthesis in Hirundo rustica rustica

Class: Glycan biosynthesis. Proteins placed by automatic annotation (unreviewed entries).

Member: UTP--glucose-1-phosphate uridylyltransferase (EC 2.7.7.9). Genes: DUI87_15302 (A0A3M0K3R5)
  alpha-D-glucose 1-phosphate + UTP + H(+) = UDP-alpha-D-glucose + diphosphate [RHEA:19889]
